One subsystem of EMBL GEMs Thermomonospora curvata DSM 43183, a genome-scale metabolic model of Thermomonospora curvata DSM 43183: 26 reactions and 11 genes.
The model file names no subsystems; reactions are grouped by the subsystem or pathway that their identifiers have in BiGG, VMH, KEGG or MetaCyc, so a group may be only a fragment of its pathway.

1. D-alanine-D-alanine dipeptidase, EC 3.4.13.22
   D-Alanyl-D-alanine + H2O → 2 D-Alanine  (cytosol)
   Genes: WP_012854511.1

2. Murein D,D-endopeptidase (murein5px4p) (periplasm)
   H2O + Two disacharide linked murein units, pentapeptide crosslinked tetrapeptide (A2pm->D-ala) (middle of chain) → Two linked disacharide pentapeptide and tetrapeptide murein units (uncrosslinked, middle of chain)  (periplasm)
   Genes: WP_012853315.1 or WP_012854819.1

3. Murein D,D-endopeptidase (murein4px4px4p) (periplasm)
   H2O + Three disacharide linked murein units (tetrapeptide crosslinked tetrapeptide (A2pm->D-ala) & tetrapeptide corsslinked tetrapeptide (A2pm->D-ala)) (middle of chain) → Three disacharide linked murein units (tetrapeptide crosslinked tetrapeptide (A2pm->D-ala), one uncrosslinked tetrapaptide) (middle of chain)  (periplasm)
   Genes: WP_012853315.1 or WP_012854819.1

4. Murein lytic transglycosylase (murein4px4p4p) (periplasm)
   Three disacharide linked murein units (tetrapeptide crosslinked tetrapeptide (A2pm->D-ala), one uncrosslinked tetrapaptide) (middle of chain) → N-Acetyl-D-glucosamine(anhydrous)N-Acetylmuramyl-tetrapeptide + Two disacharide linked murein units, tetrapeptide corsslinked tetrapeptide (A2pm->D-ala) (middle of chain)  (periplasm)
   Genes: WP_012852049.1

5. GlcNAc-anhMurNAc tetrapeptide transport in via proton symport (periplasm)
   N-Acetyl-D-glucosamine(anhydrous)N-Acetylmuramyl-tetrapeptide [periplasm] + H+ [periplasm] → N-Acetyl-D-glucosamine(anhydrous)N-Acetylmuramyl-tetrapeptide [cytosol] + H+ [cytosol]

6. N-Acetyl-D-glucosamine(anhydrous)N-Acetylmuramyl-tetrapeptide amidase
   N-Acetyl-D-glucosamine(anhydrous)N-Acetylmuramyl-tetrapeptide + H2O → L-alanine-D-glutamate-meso-2,6-diaminoheptanedioate-D-alanine + N-Acetyl-D-glucosamine(anhydrous)N-Acetylmuramic acid  (cytosol)
   Genes: WP_012853346.1

7. Tetrapeptide L,D-carboxypeptidase
   L-alanine-D-glutamate-meso-2,6-diaminoheptanedioate-D-alanine + H2O → L-alanine-D-glutamate-meso-2,6-diaminoheptanedioate + D-Alanine  (cytosol)
   Genes: WP_012852024.1

8. UDP-N-acetylmuramate:L-alanyl-gamma-D-glutamyl-meso-diaminopimelate ligase
   L-alanine-D-glutamate-meso-2,6-diaminoheptanedioate + ATP + UDP-N-acetylmuramate → ADP + H+ + Phosphate + UDP-N-acetylmuramoyl-L-alanyl-D-gamma-glutamyl-meso-2,6-diaminopimelate  (cytosol)

9. N-Acetyl-D-glucosamine(anhydrous)N-Acetylmuramyl beta -1,4-N-acetylglucosaminidase
   N-Acetyl-D-glucosamine(anhydrous)N-Acetylmuramic acid + H2O → N-Acetyl-D-glucosamine + 1,6-anhydrous-N-Acetylmuramate  (cytosol)
   Genes: WP_012854338.1

10. N-acetylglucosamine kinase, EC 2.7.1.59
   N-Acetyl-D-glucosamine + ATP → N-Acetyl-D-glucosamine 6-phosphate + ADP + H+  (cytosol)

11. 1,6-anhydrous-N-Acetylmuramate kinase
   1,6-anhydrous-N-Acetylmuramate + ATP + H2O → N-acetylmuramate 6-phosphate + ADP + H+  (cytosol)

12. N-Acetyl-D-glucosamine(anhydrous)N-Acetylmuramyl-tetrapeptide L,D-carboxypeptidase
   N-Acetyl-D-glucosamine(anhydrous)N-Acetylmuramyl-tetrapeptide + H2O → D-Alanine + N-Acetyl-D-glucosamine(anhydrous)N-Acetylmuramyl-tripeptide  (cytosol)
   Genes: WP_012852024.1

13. N-Acetyl-D-glucosamine(anhydrous)N-Acetylmuramyl-tripeptide amidase
   N-Acetyl-D-glucosamine(anhydrous)N-Acetylmuramyl-tripeptide + H2O → L-alanine-D-glutamate-meso-2,6-diaminoheptanedioate + N-Acetyl-D-glucosamine(anhydrous)N-Acetylmuramic acid  (cytosol)
   Genes: WP_012853346.1

14. N-Acetyl-D-glucosamine(anhydrous)N-Acetylmuramyl-tripeptide beta -1,4-N-acetylglucosaminidase
   N-Acetyl-D-glucosamine(anhydrous)N-Acetylmuramyl-tripeptide + H2O → N-Acetyl-D-glucosamine + 1,6-anhydrous-N-Acetylmuramyl-tripeptide  (cytosol)
   Genes: WP_012854338.1

15. Anhydrous-N-Acetylmuramyl-tripeptide amidase
   1,6-anhydrous-N-Acetylmuramyl-tripeptide + H2O → L-alanine-D-glutamate-meso-2,6-diaminoheptanedioate + 1,6-anhydrous-N-Acetylmuramate  (cytosol)
   Genes: WP_012853346.1

16. N-Acetyl-D-glucosamine(anhydrous)N-Acetylmuramyl-tetrapeptide beta -1,4-N-acetylglucosaminidase
   N-Acetyl-D-glucosamine(anhydrous)N-Acetylmuramyl-tetrapeptide + H2O → N-Acetyl-D-glucosamine + 1,6-anhydrous-N-Acetylmuramyl-tetrapeptide  (cytosol)
   Genes: WP_012854338.1

17. Anhydrous-N-Acetylmuramyl-tetrapeptide amidase
   1,6-anhydrous-N-Acetylmuramyl-tetrapeptide + H2O → L-alanine-D-glutamate-meso-2,6-diaminoheptanedioate-D-alanine + 1,6-anhydrous-N-Acetylmuramate  (cytosol)
   Genes: WP_012853346.1

18. Anhydrous-N-Acetylmuramyl-tetrapeptide L,D-carboxypeptidase
   1,6-anhydrous-N-Acetylmuramyl-tetrapeptide + H2O → D-Alanine + 1,6-anhydrous-N-Acetylmuramyl-tripeptide  (cytosol)
   Genes: WP_012852024.1

19. Murein D,D-endopeptidase (murein4px4p) (periplasm)
   H2O + Two disacharide linked murein units, tetrapeptide corsslinked tetrapeptide (A2pm->D-ala) (middle of chain) → Two linked disacharide tetrapeptide murein units (uncrosslinked, middle of chain)  (periplasm)
   Genes: WP_012853315.1 or WP_012854819.1

20. Murein lytic transglycosylase (murein4p4p) (periplasm)
   Two linked disacharide tetrapeptide murein units (uncrosslinked, middle of chain) → 2 N-Acetyl-D-glucosamine(anhydrous)N-Acetylmuramyl-tetrapeptide  (periplasm)
   Genes: WP_012852049.1

21. Murein L,D-endopeptidase (murein5px3p) (periplasm)
   H2O + Two disacharide linked murein units, pentapeptide corsslinked tripeptide (A2pm->A2pm) (middle of chain) → Two linked disacharide pentapeptide and tripeptide murein units (uncrosslinked, middle of chain)  (periplasm)
   Genes: WP_012851245.1 or WP_012851429.1 or WP_012853645.1 or WP_012853926.1

22. Murein lytic transglycosylase (murein4p3p) (periplasm)
   Two linked disacharide tetrapeptide and tripeptide murein units (uncrosslinked, middle of chain) → N-Acetyl-D-glucosamine(anhydrous)N-Acetylmuramyl-tripeptide + N-Acetyl-D-glucosamine(anhydrous)N-Acetylmuramyl-tetrapeptide  (periplasm)
   Genes: WP_012852049.1

23. N-Acetyl-D-glucosamine(anhydrous)N-Acetylmuramyl-tripeptide amidase (periplasm)
   N-Acetyl-D-glucosamine(anhydrous)N-Acetylmuramyl-tripeptide + H2O → L-alanine-D-glutamate-meso-2,6-diaminoheptanedioate + N-Acetyl-D-glucosamine(anhydrous)N-Acetylmuramic acid  (periplasm)
   Genes: WP_012853346.1

24. Tripeptide (LalaDgluMdap) transport via ABC system (periplasm)
   ATP [cytosol] + H2O [cytosol] + L-alanine-D-glutamate-meso-2,6-diaminoheptanedioate [periplasm] → L-alanine-D-glutamate-meso-2,6-diaminoheptanedioate [cytosol] + ADP [cytosol] + H+ [cytosol] + Phosphate [cytosol]

25. GlcNAc-anhMurNAc tripeptide transport in via proton symport (periplasm)
   N-Acetyl-D-glucosamine(anhydrous)N-Acetylmuramyl-tripeptide [periplasm] + H+ [periplasm] → N-Acetyl-D-glucosamine(anhydrous)N-Acetylmuramyl-tripeptide [cytosol] + H+ [cytosol]

26. Murein lytic transglycosylase (murein3p3p) (periplasm)
   Two linked disacharide tripeptide murein units (uncrosslinked, middle of chain) → 2 N-Acetyl-D-glucosamine(anhydrous)N-Acetylmuramyl-tripeptide  (periplasm)
   Genes: WP_012852049.1

Genes: WP_012852024.1, WP_012853346.1, WP_012854338.1, WP_012854511.1, WP_012853315.1, WP_012854819.1, WP_012851245.1, WP_012851429.1, WP_012853645.1, WP_012853926.1, WP_012852049.1

Subsystem: Murein Recycling